A KEGG organism pathway
Organism: Parabacteroides johnsonii (Prokaryotes > Bacteria > Bacteroidota > Parabacteroides)
Projected from a reference pathway through KEGG orthologs, so not all of it need apply to this organism.

[Reactions]
  L-Aspartate => 4-Phospho-L-aspartate. ATP + L-Aspartate <=> ADP + 4-Phospho-L-aspartate (R00480, EC 2.7.2.4). Catalysed by aspartate kinase: LK449_03230, LK449_11715; bifunctional aspartokinase / homoserine dehydrogenase 1: thrA (LK449_09265).
  Sulfate => Adenylyl sulfate. ATP + Sulfate <=> Diphosphate + Adenylyl sulfate (R00529, EC 2.7.7.4). Catalysed by sulfate adenylyltransferase subunit 1: cysN (LK449_06715); sulfate adenylyltransferase subunit 2: cysD (LK449_06710).
  Pyruvate + L-Aspartate 4-semialdehyde => (2S,4S)-4-Hydroxy-2,3,4,5-tetrahydrodipicolinate. L-Aspartate 4-semialdehyde + Pyruvate <=> (2S,4S)-4-Hydroxy-2,3,4,5-tetrahydrodipicolinate + H2O (R10147, EC 4.3.3.7). Catalysed by 4-hydroxy-tetrahydrodipicolinate synthase: dapA (LK449_06740).
  (2S,4S)-4-Hydroxy-2,3,4,5-tetrahydrodipicolinate => 2,3,4,5-Tetrahydrodipicolinate. 2,3,4,5-Tetrahydrodipicolinate + NAD+ + H2O <=> (2S,4S)-4-Hydroxy-2,3,4,5-tetrahydrodipicolinate + NADH + H+ (R04198, EC 1.17.1.8). Catalysed by 4-hydroxy-tetrahydrodipicolinate reductase: dapB (LK449_15765).
  (2S,4S)-4-Hydroxy-2,3,4,5-tetrahydrodipicolinate => 2,3,4,5-Tetrahydrodipicolinate. 2,3,4,5-Tetrahydrodipicolinate + NADP+ + H2O <=> (2S,4S)-4-Hydroxy-2,3,4,5-tetrahydrodipicolinate + NADPH + H+ (R04199, EC 1.17.1.8). Catalysed by 4-hydroxy-tetrahydrodipicolinate reductase: dapB.

[Other genes on the map]
  LK449_15460: aspartate-semialdehyde dehydrogenase [K00133; EC 1.2.1.11]

This pathway is Monobactam biosynthesis - Parabacteroides johnsonii.
KEGG pathway pjo00261
Class: Metabolism > Biosynthesis of other secondary metabolites
